Organism: Arabidopsis lyrata

Inferred computationally, by protein orthology, from the curated rice pathway; names of forms and residue numbers follow that pathway's proteins.

Steps, following the curated links (steps without a link are placed after those that make their inputs):

(1) Tryptophan aminotransferase
Equation: 2OG + L-Trp -> L-Glu + indole-3-pyruvate
Location: cytosol
Catalysed by: Homologues of Tryptophan aminotransferase (LOC_OS05G07720.1), L-tryptophan:2-oxoglutarate transaminase activity (EC 2.6.1.27)
Where:
  2OG = 2-oxoglutarate(2-)
  L-Trp = L-tryptophan zwitterion
  L-Glu = L-glutamate(1-)
  indole-3-pyruvate = 3-(indol-3-yl)pyruvic acid
  Homologues of Tryptophan aminotransferase (LOC_OS05G07720.1) = any of LOC9323373, LOC9329339, LOC9305778
Next: step 2

(2) Indole-3-pyruvate decarboxylase
Equation: indole-3-pyruvate -> CO2 + indole acetaldehyde
Location: cytosol
Catalysed by: Indole-3-pyruvic acid decarboxylase, indolepyruvate decarboxylase activity (EC 4.1.1.74)
Where:
  indole acetaldehyde = indol-3-ylacetaldehyde
  Indole-3-pyruvic acid decarboxylase = any of Homologues of Indole-3-pyruvic acid decarboxylase (LOC_OS07G49250.1), Homologues of tartronate-semialdehyde synthase
  Homologues of Indole-3-pyruvic acid decarboxylase (LOC_OS07G49250.1) = any of PDC2, fgenesh2_kg.6__79__AT5G01320.1, LOC9303277, PDC3
  Homologues of tartronate-semialdehyde synthase = any of PDC2, fgenesh2_kg.6__79__AT5G01320.1, LOC9303277, PDC3
Next: step 8

(3) indole-3-pyruvate+O2+NADPH+H+->indole-3-acetate+CO2+NADP++H2O
Equation: indole-3-pyruvate + O2 + NADPH + H+ -> IAA + CO2 + NADP+ + H2O
Location: cytosol
Where:
  IAA = indole-3-acetic acid

(4) Aromatic-L-amino-acid decarboxylase
Equation: L-Trp -> CO2 + tryptamine
Location: cytosol
Catalysed by: Homologues of Tryptophan decarboxylase (LOC_OS07G25590.1), aromatic-L-amino-acid decarboxylase activity (EC 4.1.1.28)
Where:
  Homologues of Tryptophan decarboxylase (LOC_OS07G25590.1) = any of scaffold_304354.1, LOC9305556
Next: step 5, step 6
Leads on, in another pathway, to: Strictosidine synthase

(5) tryptamine+H2O+O2->ammonia+indole acetaldehyde+H2O2
Equation: tryptamine + H2O + O2 -> NH3 + indole acetaldehyde + H2O2
Location: cytosol
Catalysed by: Homologues of Amine oxidase, primary methylamine oxidase activity (EC 1.4.3.21)
Where:
  Homologues of Amine oxidase = any of fgenesh1_pm.C_scaffold_1002530, scaffold_103516.1
Next: step 8

(6) tryptamine+O2+NADPH->N-hydroxyl-tryptamine+H2O+NADP+
Equation: tryptamine + O2 + NADPH + H+ -> N-hydroxyl-tryptamine + H2O + NADP+
Location: cytosol
Catalysed by: YUCCA like, oxidoreductase activity, acting on paired donors, with incorporation or reduction of molecular oxygen, NAD(P)H as one donor, and incorporation of one atom of oxygen (EC 1.14.13)
Where:
  YUCCA like = any of Homologues of YUCCA like (LOC_OS01G45760.1), Homologues of flavin monooxygenase (LOC_OS01G53200.1)
  Homologues of YUCCA like (LOC_OS01G45760.1) = any of fgenesh1_pg.C_scaffold_7000746, LOC9307540
  Homologues of flavin monooxygenase (LOC_OS01G53200.1) = any of LOC9299225, LOC9310341

(7) L-tryptophan+NADPH+O2->indole-3-acetaldoxime+CO2+NADP++H2O
Equation: L-Trp + NADPH + H+ + O2 -> indole-3-acetaldoxime + CO2 + NADP+ + H2O
Location: cytosol
Catalysed by: Homologues of Tryptophan monooxygenase (LOC_OS04G08828.1), tryptophan N-monooxygenase activity (EC 1.14.14.156)
Where:
  indole-3-acetaldoxime = indol-3-ylacetaldehyde oxime
  Homologues of Tryptophan monooxygenase (LOC_OS04G08828.1) = any of LOC9314677, LOC9325305, fgenesh1_pm.C_scaffold_1001397, LOC9302968, fgenesh1_pm.C_scaffold_2000450, scaffold_101826.1
Next: step 8

(8) Indole-3-acetaldehyde oxidase
Equation: indole acetaldehyde + O2 + H2O -> IAA + H2O2
Location: cytosol
Catalysed by: Homologues of Indole-3-acetaldehyde oxidase (LOC_OS07G18120.1), indole-3-acetaldehyde oxidase activity (EC 1.2.3.7)
Where:
  Homologues of Indole-3-acetaldehyde oxidase (LOC_OS07G18120.1) = any of LOC9316951, LOC9310093, LOC9328289, LOC9311680

(9) indole-3-acetonitrile+H2O->ammonia+indole-3-acetate
Equation: indole-3-acetonitrile + H2O -> NH3 + IAA
Location: cytosol
Catalysed by: Homologues of Indole-3-acetonitrile nitrilase (LOC_OS02G42330.1), nitrilase activity (EC 3.5.5.1)
Where:
  Homologues of Indole-3-acetonitrile nitrilase (LOC_OS02G42330.1) = any of LOC9313400, fgenesh2_kg.5__841__AT3G44320.1, LOC9310128

Participating genes (28): LOC9299225, LOC9302968, LOC9303277, LOC9305556, LOC9305778, LOC9307540, LOC9310093, LOC9310128, LOC9310341, LOC9311680, LOC9313400, LOC9314677, LOC9316951, LOC9323373, LOC9325305, LOC9328289, LOC9329339, PDC2, PDC3, fgenesh1_pg.C_scaffold_7000746, fgenesh1_pm.C_scaffold_1001397, fgenesh1_pm.C_scaffold_1002530, fgenesh1_pm.C_scaffold_2000450, fgenesh2_kg.5__841__AT3G44320.1, fgenesh2_kg.6__79__AT5G01320.1, scaffold_101826.1, scaffold_103516.1, scaffold_304354.1

These steps make up the pathway: IAA biosynthesis I
Plant Reactome R-ALY-1119486; GO: obsolete indoleacetic acid biosynthetic process via tryptophan (GO:0009848)

Part of: Hormone signaling, transport, and metabolism